Organism: Streptomyces arboris. Proteins placed by automatic annotation (unreviewed entries).

Sub-pathway: acetoacetate and fumarate from L-phenylalanine
Step 4 of 6: homogentisate 1,2-dioxygenase (EC 1.13.11.5). Genes: hmgA (F5983_20345, A0A5N5ELF8)
  homogentisate + O2 = 4-maleylacetoacetate + H(+) [RHEA:15449]

Not placed at a step:
Other members. Genes: fahA (F5983_05010, A0A5N5EXM3)

Pathway: L-phenylalanine degradation (amino-acid degradation) in Streptomyces arboris.
